Mitochondrial fatty acid beta-oxidation in Calonectris borealis

Class: Lipid metabolism. Proteins placed by automatic annotation (unreviewed entries).

Member: long-chain-acyl-CoA dehydrogenase (EC 1.3.8.8). Genes: Acadl (CALBOR_R10550, A0A7L3X6K1)
  hexanoyl-CoA + oxidized [electron-transfer flavoprotein] + H(+) = (2E)-hexenoyl-CoA + reduced [electron-transfer flavoprotein] [RHEA:43464]
  oxidized [electron-transfer flavoprotein] + hexadecanoyl-CoA + H(+) = (2E)-hexadecenoyl-CoA + reduced [electron-transfer flavoprotein] [RHEA:43448]
  tetradecanoyl-CoA + oxidized [electron-transfer flavoprotein] + H(+) = (2E)-tetradecenoyl-CoA + reduced [electron-transfer flavoprotein] [RHEA:47316]
  dodecanoyl-CoA + oxidized [electron-transfer flavoprotein] + H(+) = (2E)-dodecenoyl-CoA + reduced [electron-transfer flavoprotein] [RHEA:47296]
  decanoyl-CoA + oxidized [electron-transfer flavoprotein] + H(+) = (2E)-decenoyl-CoA + reduced [electron-transfer flavoprotein] [RHEA:48176]
  octanoyl-CoA + oxidized [electron-transfer flavoprotein] + H(+) = (2E)-octenoyl-CoA + reduced [electron-transfer flavoprotein] [RHEA:48180]
  oxidized [electron-transfer flavoprotein] + (9Z)-octadecenoyl-CoA + H(+) = (2E,9Z)-octadecadienoyl-CoA + reduced [electron-transfer flavoprotein] [RHEA:47300]
  eicosanoyl-CoA + oxidized [electron-transfer flavoprotein] + H(+) = (2E)-eicosenoyl-CoA + reduced [electron-transfer flavoprotein] [RHEA:47236]
  octadecanoyl-CoA + oxidized [electron-transfer flavoprotein] + H(+) = (2E)-octadecenoyl-CoA + reduced [electron-transfer flavoprotein] [RHEA:47240]
  a long-chain 2,3-saturated fatty acyl-CoA + oxidized [electron-transfer flavoprotein] + H(+) = a long-chain (2E)-enoyl-CoA + reduced [electron-transfer flavoprotein] [RHEA:17721]
  (5Z)-tetradecenoyl-CoA + oxidized [electron-transfer flavoprotein] + H(+) = (2E,5Z)-tetradecadienoyl-CoA + reduced [electron-transfer flavoprotein] [RHEA:47448]
  docosanoyl-CoA + oxidized [electron-transfer flavoprotein] + H(+) = (2E)-docosenoyl-CoA + reduced [electron-transfer flavoprotein] [RHEA:47228]
  tetracosanoyl-CoA + oxidized [electron-transfer flavoprotein] + H(+) = (2E)-tetracosenoyl-CoA + reduced [electron-transfer flavoprotein] [RHEA:47232]
